Steroid biosynthesis in unclassified Oscillospiraceae (metagenomic species pangenome msp_0192)
Subsystem of Gut microbiome atlas model msp_0192, a genome-scale metabolic model of unclassified Oscillospiraceae (metagenomic species pangenome msp_0192). It holds 3 reactions.
The model file names no subsystems; reactions are grouped by the subsystem or pathway that their identifiers have in BiGG, VMH, KEGG or MetaCyc, so a group may be only a fragment of its pathway.

- S-Adenosyl-L-methionine + Zymosterol => S-Adenosyl-homocysteine + H+ + Fecosterol in the cytosol. S-Adenosyl-L-methionine:zymosterol C-methyltransferase (EC 2.1.1.41), no gene assigned.
- S-Adenosyl-L-methionine + 24-Methylene lophenol => S-Adenosyl-homocysteine + H+ + 24-Ethylidene lophenol in the cytosol. S-adenosyl-L-methionine:24-methylenelophenol C-methyltransferase (EC 2.1.1.143), no gene assigned.
- S-Adenosyl-L-methionine + Cycloartenol => S-Adenosyl-homocysteine + H+ + 24-Methylenecycloartanol in the cytosol. rxn07312 (EC 2.1.1.41), no gene assigned.